Oxidative phosphorylation in Dissoconium aciculare CBS 342.82

Class: Energy metabolism. Proteins placed by automatic annotation (unreviewed entries).

Other members. Genes: K489DRAFT_344939 (A0A6J3LV00), K489DRAFT_433682 (A0A6J3LWW7), K489DRAFT_338597 (A0A6J3M4W9), K489DRAFT_377595 (A0A6J3MDX8)
